# Alanine, aspartate and glutamate metabolism - Phyllobacterium zundukense
KEGG pathway pht00250
Organism: Phyllobacterium zundukense (Prokaryotes > Bacteria > Alphaproteobacteria > Phyllobacterium)
Projected from a reference pathway through KEGG orthologs, so not all of it need apply to this organism.
Class: Metabolism > Amino acid metabolism

GABA (gamma-Aminobutyrate) shunt (module M00027, partly present)
Step 1: L-Glutamate => 4-Aminobutanoate. Reaction R00261. No gene is listed for this step.
Step 2: 4-Aminobutanoate <=> Succinate semialdehyde. 4-Aminobutanoate + 2-Oxoglutarate <=> Succinate semialdehyde + L-Glutamate (R01648, EC 2.6.1.19). Catalysed by 4-aminobutyrate aminotransferase / (S)-3-amino-2-methylpropionate transaminase / 5-aminovalerate transaminase: BLM14_26820. Alternatively: 4-Aminobutanoate + Pyruvate <=> Succinate semialdehyde + L-Alanine (R10178, EC 2.6.1.96). Catalysed by 4-aminobutyrate---pyruvate transaminase: BLM14_13005, BLM14_29360.
Step 3: Succinate semialdehyde => Succinate. Succinate semialdehyde + NAD+ + H2O <=> Succinate + NADH + H+ (R00713, EC 1.2.1.16). Catalysed by succinate-semialdehyde dehydrogenase / glutarate-semialdehyde dehydrogenase: gabD (BLM14_05695), gabD (BLM14_20665), BLM14_21655, gabD (BLM14_24770), gabD (BLM14_26645), gabD (BLM14_27610). Alternatively: Succinate semialdehyde + NADP+ + H2O <=> Succinate + NADPH + H+ (R00714, EC 1.2.1.16, 1.2.1.79). Catalysed by succinate-semialdehyde dehydrogenase / glutarate-semialdehyde dehydrogenase: gabD, BLM14_21655.

Further reactions
L-Glutamate <=> Ammonia + 2-Oxoglutarate. L-Glutamate + NAD+ + H2O <=> 2-Oxoglutarate + Ammonia + NADH + H+ (R00243, EC 1.4.1.2). Catalysed by glutamate dehydrogenase: BLM14_00125.
L-Glutamate <=> Ammonia + 2-Oxoglutarate. L-Glutamate + NADP+ + H2O <=> 2-Oxoglutarate + Ammonia + NADPH + H+ (R00248, EC 1.4.1.13). Catalysed by glutamate synthase (NADPH) large chain: BLM14_02925; glutamate synthase (NADPH) small chain: gltD (BLM14_02930).
L-Glutamine + 2-Oxoglutarate => L-Glutamate. 2 L-Glutamate + NADP+ <=> L-Glutamine + 2-Oxoglutarate + NADPH + H+ (R00114, EC 1.4.1.13). Catalysed by glutamate synthase (NADPH) large chain: BLM14_02925; glutamate synthase (NADPH) small chain: gltD.
L-Glutamate => L-Glutamine. ATP + L-Glutamate + Ammonia <=> ADP + Orthophosphate + L-Glutamine (R00253, EC 6.3.1.2). Catalysed by glutamine synthetase: BLM14_03120, BLM14_08650, BLM14_09365, BLM14_14300, BLM14_24665, BLM14_27120.
L-Glutamine => Ammonia + L-Glutamate. L-Glutamine + H2O <=> L-Glutamate + Ammonia (R00256, EC 3.5.1.2, 6.3.5.5). Catalysed by glutaminase: BLM14_06480; carbamoyl-phosphate synthase large subunit: BLM14_04275; carbamoyl-phosphate synthase small subunit: BLM14_04315; phosphoribosylformylglycinamidine synthase subunit PurQ / glutaminase: BLM14_06555.
L-Glutamine => Carbamoyl phosphate. 2 ATP + L-Glutamine + HCO3- + H2O <=> 2 ADP + Orthophosphate + L-Glutamate + Carbamoyl phosphate (R00575, EC 6.3.5.5). Catalysed by carbamoyl-phosphate synthase large subunit: BLM14_04275; carbamoyl-phosphate synthase small subunit: BLM14_04315.
L-Glutamine => D-Glucosamine 6-phosphate. L-Glutamine + D-Fructose 6-phosphate <=> L-Glutamate + D-Glucosamine 6-phosphate (R00768, EC 2.6.1.16). Catalysed by glutamine---fructose-6-phosphate transaminase (isomerizing): BLM14_04590, BLM14_09015.
L-Glutamine => 5-Phosphoribosylamine. 5-Phosphoribosylamine + Diphosphate + L-Glutamate <=> L-Glutamine + 5-Phospho-alpha-D-ribose 1-diphosphate + H2O (R01072, EC 2.4.2.14). Catalysed by amidophosphoribosyltransferase: BLM14_11400.
(S)-1-Pyrroline-5-carboxylate <=> L-Glutamate. (S)-1-Pyrroline-5-carboxylate + NAD+ + 2 H2O <=> L-Glutamate + NADH + H+ (R00707, EC 1.2.1.88). Catalysed by RHH-type transcriptional regulator, proline utilization regulon repressor / proline dehydrogenase / delta 1-pyrroline-5-carboxylate dehydrogenase: BLM14_03830.
(S)-1-Pyrroline-5-carboxylate <=> L-Glutamate. (S)-1-Pyrroline-5-carboxylate + NADP+ + 2 H2O <=> L-Glutamate + NADPH + H+ (R00708, EC 1.2.1.88). Catalysed by RHH-type transcriptional regulator, proline utilization regulon repressor / proline dehydrogenase / delta 1-pyrroline-5-carboxylate dehydrogenase: BLM14_03830.
Pyruvate => L-Alanine. L-Alanine + NAD+ + H2O <=> Pyruvate + Ammonia + NADH + H+ (R00396, EC 1.4.1.1). Catalysed by alanine dehydrogenase: BLM14_06945.
L-Aspartate <=> Oxaloacetate. L-Aspartate + 2-Oxoglutarate <=> Oxaloacetate + L-Glutamate (R00355, EC 2.6.1.1). Catalysed by aspartate aminotransferase: BLM14_04240, BLM14_22935, BLM14_26355.
L-Aspartate => Oxaloacetate. L-Aspartate + H2O + Oxygen <=> Oxaloacetate + Ammonia + Hydrogen peroxide (R00357, EC 1.4.3.16). Catalysed by L-aspartate oxidase: BLM14_11580.
L-Aspartate => Fumarate. L-Aspartate <=> Fumarate + Ammonia (R00490, EC 4.3.1.1). Catalysed by aspartate ammonia-lyase: aspA (BLM14_27095).
L-Aspartate <=> D-Aspartate (R00491, EC 5.1.1.13). Catalysed by aspartate racemase: BLM14_04285.
L-Aspartate <=> L-Asparagine. ATP + L-Aspartate + L-Glutamine + H2O <=> AMP + Diphosphate + L-Asparagine + L-Glutamate (R00578, EC 6.3.5.4). Catalysed by asparagine synthase (glutamine-hydrolysing): BLM14_14540.
L-Aspartate => N6-(1,2-Dicarboxyethyl)-AMP. GTP + IMP + L-Aspartate <=> GDP + Orthophosphate + N6-(1,2-Dicarboxyethyl)-AMP (R01135, EC 6.3.4.4). Catalysed by adenylosuccinate synthase: BLM14_01675.
N6-(1,2-Dicarboxyethyl)-AMP => Fumarate. N6-(1,2-Dicarboxyethyl)-AMP <=> Fumarate + AMP (R01083, EC 4.3.2.2). Catalysed by adenylosuccinate lyase: BLM14_06625.
L-Aspartate => N-Carbamoyl-L-aspartate. Carbamoyl phosphate + L-Aspartate <=> Orthophosphate + N-Carbamoyl-L-aspartate (R01397, EC 2.1.3.2). Catalysed by aspartate carbamoyltransferase catalytic subunit: BLM14_10200.
L-Aspartate => N-(L-Arginino)succinate. ATP + L-Citrulline + L-Aspartate <=> AMP + Diphosphate + N-(L-Arginino)succinate (R01954, EC 6.3.4.5). Catalysed by argininosuccinate synthase: BLM14_19030.
N-(L-Arginino)succinate => Fumarate. N-(L-Arginino)succinate <=> Fumarate + L-Arginine (R01086, EC 4.3.2.1). Catalysed by argininosuccinate lyase: BLM14_02225, BLM14_08640.
